2763664.3 (emmamglass/ProbioticsAndWomensHealth): Pyruvate metabolism
Organism: Jutongia hominis
6 reactions and 9 genes.
The model file names no subsystems; reactions are grouped by the subsystem or pathway that their identifiers have in BiGG, VMH, KEGG or MetaCyc, so a group may be only a fragment of its pathway.
Gene identifiers with a prefix, such as efc:EFAU004_01644, appear to be sequence matches in KEGG and can belong to other species.

reaction | equation | compartment | EC | gene rule | PMID
rxn38132_c: (R)-S-Lactoylglutathione methylglyoxal-lyase (isomerizing) | (R)-S-Lactoylglutathione <-> GSH + 2-Oxopropanal | cytosol | 4.4.1.5 | efc:EFAU004_01644 | -
rxn33079_c: Glyoxalase Ii | H2O + (R)-S-Lactoylglutathione <-> GSH + H+ + D-Lactate | cytosol | 3.1.2.6 | rho:RHOM_11650 or dej:AWY79_05740 or asul:DFR86_10350 or mear:Mpt1_c01510 | -
rxn00162_c: Oxaloacetate Carboxy-Lyase (Pyruvate-Forming) | Oxaloacetate + H+ -> CO2 + Pyruvate | cytosol | 1.1.1.38, 1.1.1.40, 4.1.1.112 | eel:EUBELI_00924 | -
rxn34258_c: Pyruvate Formate Lyase | CoA + Pyruvate <-> Acetyl-CoA + Formate | cytosol | 2.3.1.54 | rix:RO1_38100 | -
rxn37872_c: 'malic' enzyme | NAD + L-Malate <-> NADH + CO2 + Pyruvate | cytosol | 1.1.1.38, 1.1.1.39 | cbol:CGC65_12995 | -
rxn20655_c: Ppdk | ATP + Phosphate + Pyruvate -> PPi + AMP + Phosphoenolpyruvate + 2 H+ | cytosol | 2.7.9.1 | ehl:EHLA_1625 | -